A KEGG organism pathway
Organism: Dactylosporangium fulvum (Prokaryotes > Bacteria > Actinomycetota > Dactylosporangium)
The steps and any description are KEGG's general ones. This genome's genes are matched to them by orthology.

Genes:
ligA (Dfulv_07250): NAD-dependent DNA ligase LigA [K01972; EC 6.5.1.2]
ligA (Dfulv_29490): NAD-dependent DNA ligase LigA [K01972; EC 6.5.1.2]
dnaE (Dfulv_11945): DNA polymerase III subunit alpha [K02337; EC 2.7.7.7]
dnaE (Dfulv_19315): DNA polymerase III subunit alpha [K02337; EC 2.7.7.7]
dnaN (Dfulv_00010): DNA polymerase III subunit beta [K02338; EC 2.7.7.7]
Dfulv_27025: hypothetical protein [K02338; EC 2.7.7.7]
holA (Dfulv_42055): DNA polymerase III subunit delta [K02340; EC 2.7.7.7]
Dfulv_03745: DNA polymerase III subunit delta' [K02341; EC 2.7.7.7]
Dfulv_39480: DEDD exonuclease domain-containing protein [K02342; EC 2.7.7.7]
Dfulv_45790: DNA polymerase III subunit gamma and tau [K02343; EC 2.7.7.7]
xseA (Dfulv_05410): exodeoxyribonuclease VII large subunit [K03601; EC 3.1.11.6]
Dfulv_05400: exodeoxyribonuclease VII small subunit [K03602; EC 3.1.11.6]
Dfulv_05630: DEAD/DEAH box helicase [K03657; EC 5.6.2.4]
Dfulv_05675: ATP-dependent DNA helicase UvrD2 [K03657; EC 5.6.2.4]
pcrA (Dfulv_43935): DNA helicase PcrA [K03657; EC 5.6.2.4]
Dfulv_01115: Dam family site-specific DNA-(adenine-N6)-methyltransferase [K06223; EC 2.1.1.72]

This pathway is Mismatch repair - Dactylosporangium fulvum.
KEGG pathway dfu03430
Class: Genetic Information Processing > Replication and repair
